# RNA biosynthesis > transcriptional regulation > transcription factor (bHLH)

Organism: Allium sativum
Source: MapMan bin assignment (PLAZA 5.0)

Genes assigned to this bin (220):
Asa0G00590, Asa0G00824, Asa0G01039, Asa0G01120, Asa0G01704, Asa0G01796, Asa0G01805, Asa0G02039, Asa0G02606, Asa0G02819, Asa0G03030, Asa0G03798, Asa0G03907, Asa0G04262, Asa0G04435, Asa0G04827, Asa0G05058, Asa0G05059, Asa0G05060, Asa0G05549, Asa0G05590, Asa0G05643, Asa0G05666, Asa0G05728, Asa1G01607,
Asa1G01668, Asa1G01899, Asa1G02148, Asa1G02508, Asa1G02882, Asa1G03095, Asa1G03107, Asa1G03145, Asa1G03149, Asa1G03157, Asa2G00222, Asa2G00428, Asa2G00820, Asa2G01777, Asa2G02332, Asa2G02630, Asa2G03266, Asa2G03662, Asa2G04517, Asa2G04747, Asa2G04817, Asa2G04930, Asa2G05554, Asa2G05559, Asa2G05912,
Asa2G06268, Asa2G06436, Asa2G06437, Asa2G06438, Asa2G06441, Asa2G06442, Asa2G06443, Asa2G06509, Asa2G06989, Asa2G06996, Asa2G07042, Asa2G07118, Asa3G00122, Asa3G00158, Asa3G00451, Asa3G00452, Asa3G00461, Asa3G01797, Asa3G02336, Asa3G02350, Asa3G02453, Asa3G03199, Asa3G03653, Asa3G03853, Asa3G03963,
Asa3G04001, Asa3G04009, Asa3G04162, Asa3G04212, Asa3G04360, Asa4G00388, Asa4G00535, Asa4G00536, Asa4G00978, Asa4G00979, Asa4G00980, Asa4G00983, Asa4G00984, Asa4G00985, Asa4G01051, Asa4G01072, Asa4G01533, Asa4G01645, Asa4G01732, Asa4G01917, Asa4G02141, Asa4G02317, Asa4G02931, Asa4G03105, Asa4G03935,
Asa4G04780, Asa4G04799, Asa4G04941, Asa4G05271, Asa4G05295, Asa4G05383, Asa4G05441, Asa4G05704, Asa4G05935, Asa4G06234, Asa4G06296, Asa4G06343, Asa4G06476, Asa5G00324, Asa5G00330, Asa5G00827, Asa5G00876, Asa5G00888, Asa5G01531, Asa5G01595, Asa5G01628, Asa5G02214, Asa5G02240, Asa5G03547, Asa5G04631,
Asa5G04966, Asa5G04967, Asa6G00322, Asa6G00406, Asa6G01433, Asa6G01436, Asa6G01451, Asa6G01482, Asa6G01570, Asa6G02370, Asa6G03072, Asa6G03109, Asa6G03153, Asa6G03908, Asa6G03915, Asa6G05078, Asa6G05231, Asa6G05661, Asa6G05730, Asa6G05884, Asa6G06459, Asa6G06736, Asa6G06785, Asa6G06832, Asa7G00111,
Asa7G00304, Asa7G00377, Asa7G00403, Asa7G00639, Asa7G01006, Asa7G01600, Asa7G01974, Asa7G01983, Asa7G02139, Asa7G02765, Asa7G02815, Asa7G02915, Asa7G03057, Asa7G03189, Asa7G03407, Asa7G03462, Asa7G03646, Asa7G03649, Asa7G03818, Asa7G03869, Asa7G04318, Asa7G04494, Asa7G04507, Asa7G04541, Asa7G04552,
Asa7G04704, Asa7G04987, Asa7G06103, Asa7G06106, Asa7G06107, Asa7G06110, Asa7G06111, Asa7G06112, Asa7G06113, Asa7G06115, Asa7G06116, Asa7G06119, Asa7G06122, Asa7G06649, Asa7G06709, Asa7G06934, Asa7G07295, Asa7G07361, Asa7G07433, Asa7G07738, Asa8G00149, Asa8G00850, Asa8G02201, Asa8G02446, Asa8G02591,
Asa8G02994, Asa8G03334, Asa8G03381, Asa8G03743, Asa8G03761, Asa8G03886, Asa8G03956, Asa8G04220, Asa8G04333, Asa8G04338, Asa8G04353, Asa8G04486, Asa8G04993, Asa8G05118, Asa8G05208, Asa8G05377, Asa8G05401, Asa8G05410, Asa8G06044, Asa8G06082

Identifier: 15.5.30
Parent bin: RNA biosynthesis > transcriptional regulation
